Cell cycle organisation > DNA replication > initiation > GINS DNA replication fork maintenance complex > component PSF1
Triticum dicoccoides, MapMan bin assignment (PLAZA 5.0)

Identifier: 13.2.2.5.1
Parent bin: Cell cycle organisation > DNA replication > initiation > GINS DNA replication fork maintenance complex

Genes assigned to this bin (3):
- TRIDC1BG047690
- TRIDC1AG041820
- TRIDC2AG030030
